L-proline biosynthesis in Thermoplasma volcanium GSS1

Class: Amino-acid biosynthesis. Proteins placed by automatic annotation (unreviewed entries).

Sub-pathway: L-proline from L-glutamate 5-semialdehyde
Step 1 of 1: pyrroline-5-carboxylate reductase (EC 1.5.1.2). Genes: proC (TVG1190495, Q979J7)
  L-proline + NADP(+) = (S)-1-pyrroline-5-carboxylate + NADPH + 2 H(+) [RHEA:14109]
  L-proline + NAD(+) = (S)-1-pyrroline-5-carboxylate + NADH + 2 H(+) [RHEA:14105]
